One subsystem of AGORA2 Bacteroides fragilis ERR2221268, a genome-scale metabolic model of Bacteroides fragilis ERR2221268, version 2.01: 8 reactions and 9 genes.

1. 4-amino-5-hydroxymethyl-2-methylpyrimidine synthetase
   5-amino-1-(5-phospho-D-ribosyl)imidazole + Water -> 4-Amino-5-hydroxymethyl-2-methylpyrimidine + glycolaldehyde + 0.5 O2 + hydrogenphosphate  (cytosol)
   Genes: ERR2221268.contigs.RAST.CDS.69

2. hydroxymethylpyrimidine kinase (ATP), EC 2.7.1.49
   4-Amino-5-hydroxymethyl-2-methylpyrimidine + ATP -> 4-Amino-2-methyl-5-phosphomethylpyrimidine + ADP + proton  (cytosol)
   Genes: ERR2221268.contigs.RAST.CDS.2769

3. phosphomethylpyrimidine kinase, EC 2.7.4.7
   4-Amino-2-methyl-5-phosphomethylpyrimidine + ATP -> 2-Methyl-4-amino-5-hydroxymethylpyrimidine diphosphate + ADP  (cytosol)
   Genes: ERR2221268.contigs.RAST.CDS.2769

4. thiamine-phosphate diphosphorylase, EC 2.5.1.3
   2-Methyl-4-amino-5-hydroxymethylpyrimidine diphosphate + 4-Methyl-5-(2-phosphoethyl)-thiazole + proton -> Diphosphate + Thiamin monophosphate  (cytosol)
   Genes: ERR2221268.contigs.RAST.CDS.67

5. thiamine-phosphate kinase, EC 2.7.4.16
   ATP + Thiamin monophosphate -> ADP + Thiamine diphosphate  (cytosol)
   Genes: ERR2221268.contigs.RAST.CDS.2038

6. hydroxyethylthiazole kinase, EC 2.7.1.50
   4-Methyl-5-(2-hydroxyethyl)-thiazole + ATP -> 4-Methyl-5-(2-phosphoethyl)-thiazole + ADP + proton  (cytosol)
   Genes: ERR2221268.contigs.RAST.CDS.1666

7. thiazole phosphate synthesis
   ATP + L-cysteine + 1-deoxy-D-xylulose 5-phosphate + L-tyrosine -> 4-Hydroxy-benzyl alcohol + 4-Methyl-5-(2-phosphoethyl)-thiazole + L-alanine + AMP + Carbon dioxide + Water + proton + Diphosphate  (cytosol)
   Genes: ERR2221268.contigs.RAST.CDS.66 and unknown genes and ERR2221268.contigs.RAST.CDS.68 and ERR2221268.contigs.RAST.CDS.72 and unknown gene

8. Thiamin Pyrophosphokinase (Ec 2.7.6.2)
   ATP + Thiamin -> AMP + proton + Thiamine diphosphate  (cytosol)
   Genes: ERR2221268.contigs.RAST.CDS.4983

Subsystem: Thiamine metabolism